A KEGG organism pathway
Organism: Leishmania infantum (Eukaryotes > Protists > Euglenozoa > Kinetoplasts)
Derived from the reference map by orthology, which does not show that the pathway is active here.

Reaction sequence 1
Step 1: Tetrahydrofolate <=> 5,10-Methylenetetrahydrofolate. 5,10-Methylenetetrahydrofolate + Glycine + H2O <=> Tetrahydrofolate + L-Serine (R00945, EC 2.1.2.1). Catalysed by glycine hydroxymethyltransferase: SHMT-L (LINJ_28_2530), SHMT-S (LINJ_14_1400).
Step 2: 5,10-Methylenetetrahydrofolate <=> 5,10-Methenyltetrahydrofolate. 5,10-Methylenetetrahydrofolate + NADP+ <=> 5,10-Methenyltetrahydrofolate + NADPH (R01220, EC 1.5.1.5). Catalysed by methylenetetrahydrofolate dehydrogenase (NADP+) / methenyltetrahydrofolate cyclohydrolase / formyltetrahydrofolate synthetase: FTHS (LINJ_30_2590).
Step 3: 5,10-Methenyltetrahydrofolate <=> 10-Formyltetrahydrofolate. 5,10-Methenyltetrahydrofolate + H2O <=> 10-Formyltetrahydrofolate + H+ (R01655, EC 3.5.4.9). Catalysed by methylenetetrahydrofolate dehydrogenase (NADP+) / methenyltetrahydrofolate cyclohydrolase / formyltetrahydrofolate synthetase: FTHS.
Step 4: 10-Formyltetrahydrofolate <=> Tetrahydrofolate. Tetrahydrofolate + Formate + ATP <=> ADP + Orthophosphate + 10-Formyltetrahydrofolate (R00943, EC 6.3.4.3). Catalysed by methylenetetrahydrofolate dehydrogenase (NADP+) / methenyltetrahydrofolate cyclohydrolase / formyltetrahydrofolate synthetase: FTHS.

Further reactions
5-Methyltetrahydrofolate <=> Tetrahydrofolate. 5-Methyltetrahydrofolate + L-Homocysteine <=> Tetrahydrofolate + L-Methionine (R00946, EC 2.1.1.13). Catalysed by 5-methyltetrahydrofolate--homocysteine methyltransferase: LINJ_07_0240.
Tetrahydrofolate <=> 5,10-Methylenetetrahydrofolate. [Protein]-S8-aminomethyldihydrolipoyllysine + Tetrahydrofolate <=> Dihydrolipoylprotein + 5,10-Methylenetetrahydrofolate + Ammonia (R04125, EC 2.1.2.10). Catalysed by glycine cleavage system T protein (aminomethyltransferase): GCVT1 (LINJ_36_3990), GCVT-2 (LINJ_36_4000).
5,10-Methylenetetrahydrofolate => 5-Methyltetrahydrofolate. 5-Methyltetrahydrofolate + NADP+ <=> 5,10-Methylenetetrahydrofolate + NADPH + H+ (R01224, EC 1.5.1.20). Catalysed by methylenetetrahydrofolate reductase [NAD(P)H]: LINJ_36_6670.
5,10-Methylenetetrahydrofolate <=> Dihydrofolate. dUMP + 5,10-Methylenetetrahydrofolate <=> Dihydrofolate + dTMP (R02101, EC 2.1.1.45). Catalysed by dihydrofolate reductase / thymidylate synthase: DHFR-TS (LINJ_06_0890).
Dihydrofolate <=> Tetrahydrofolate. Tetrahydrofolate + NAD+ <=> Dihydrofolate + NADH + H+ (R00936, EC 1.5.1.3). Catalysed by dihydrofolate reductase / thymidylate synthase: DHFR-TS.
Dihydrofolate <=> Tetrahydrofolate. Tetrahydrofolate + NADP+ <=> Dihydrofolate + NADPH + H+ (R00939, EC 1.5.1.3). Catalysed by dihydrofolate reductase / thymidylate synthase: DHFR-TS.
5,10-Methylenetetrahydrofolate => 5-Methyltetrahydrofolate. 5-Methyltetrahydrofolate + NAD+ <=> 5,10-Methylenetetrahydrofolate + NADH + H+ (R07168, EC 1.5.1.20). Catalysed by methylenetetrahydrofolate reductase [NAD(P)H]: LINJ_36_6670.
5,10-Methenyltetrahydrofolate => Folinic acid. Folinic acid <=> 5,10-Methenyltetrahydrofolate + H2O (R02300, EC 2.1.2.10). Catalysed by glycine cleavage system T protein (aminomethyltransferase): GCVT1, GCVT-2.
10-Formyltetrahydrofolate => Tetrahydrofolate. L-Methionyl-tRNA + 10-Formyltetrahydrofolate <=> Tetrahydrofolate + N-Formylmethionyl-tRNA (R03940, EC 2.1.2.9). Catalysed by methionyl-tRNA formyltransferase: LINJ_32_2390.
Folate => Tetrahydrofolate. Tetrahydrofolate + 2 NAD+ <=> Folate + 2 NADH + 2 H+ (R00937, EC 1.5.1.3). Catalysed by dihydrofolate reductase / thymidylate synthase: DHFR-TS.
Folate => Tetrahydrofolate. Tetrahydrofolate + 2 NADP+ <=> Folate + 2 NADPH + 2 H+ (R00940, EC 1.5.1.3). Catalysed by dihydrofolate reductase / thymidylate synthase: DHFR-TS.
Folate <=> Dihydrofolate. Dihydrofolate + NAD+ <=> Folate + NADH + H+ (R02235, EC 1.5.1.3). Catalysed by dihydrofolate reductase / thymidylate synthase: DHFR-TS.
Folate <=> Dihydrofolate. Dihydrofolate + NADP+ <=> Folate + NADPH + H+ (R02236, EC 1.5.1.3). Catalysed by dihydrofolate reductase / thymidylate synthase: DHFR-TS.

The pathway described above: One carbon pool by folate - Leishmania infantum
KEGG pathway lif00670
Class: Metabolism > Metabolism of cofactors and vitamins

Modules complete in this genome
Methionine degradation (M00035)
C1-unit interconversion, eukaryotes (M00141)
Glycine cleavage system (M00621)
